Shigella sonnei FC1653
======================

Carbohydrate-active enzymes of this genome, by CAZy family (locus or protein name [GenBank protein]).
Taxonomy ID: 624
Lineage: cellular organisms; Bacteria; Pseudomonadati; Pseudomonadota; Gammaproteobacteria; Enterobacterales; Enterobacteriaceae; Shigella
Glycoside Hydrolases (GH) in 37 proteins; GlycosylTransferases (GT) in 34 proteins; Carbohydrate Esterases (CE) in 4 proteins; Carbohydrate-Binding Modules (CBM) in 8 proteins

GH1 (4): CSW73_015200 [QBQ26570.1]; CSW73_003130 (fragment) [QBQ24696.1]; CSW73_022150 [QBQ27584.1]; CSW73_023185 [QBQ27751.1]
GH2 (2): CSW73_008320 [QBQ25500.1]; CSW73_014880 [QBQ26518.1]
GH3 (2): CSW73_012550 (NagZ) [QBQ26174.1]; CSW73_018565 (BglX) [QBQ27018.1]
GH4 (2): CSW73_014225 [QBQ26415.1]; CSW73_005425 (MelA) [QBQ25055.1]
GH8 (1): CSW73_003055 (BcsZ) [QBQ24683.1]
GH13 (2): CSW73_006100 (TreC) [QBQ25160.1]; CSW73_017450 [QBQ26851.1]
GH23 (4): CSW73_020980 (MltF) [QBQ27421.1]; CSW73_024200 (MltC) [QBQ27906.1]; CSW73_006730 [QBQ25253.1]; CSW73_012895 (EmtA) [QBQ26231.1]
GH23+CBM50+CBM50 (1): CSW73_007930 (MltD) [QBQ25445.1]
GH24 (3): CSW73_019895 [QBQ27237.1]; CSW73_010490 [QBQ25841.1]; CSW73_021750 [QBQ27526.1]
GH25 (1): CSW73_018345 [QBQ26990.1]
GH31 (1): CSW73_010865 [QBQ25904.1]
GH32 (1): CSW73_020015 [QBQ27252.1]
GH37 (1): CSW73_001415 (TreF) [QBQ24434.1]
GH63 (1): CSW73_023575 [QBQ27814.1]
GH65 (1): CSW73_016505 (YcjT) [QBQ26718.1]
GH73 (1): CSW73_012420 (FlgJ) [QBQ26149.1]
GH77 (1): CSW73_001310 [QBQ24422.1]
GH102 (1): CSW73_022720 (MltA) [QBQ27680.1]
GH103 (1): CSW73_022075 (MltB) [QBQ27570.1]
GH186 (2): CSW73_012210 [QBQ28027.1]; CSW73_015935 [QBQ26650.1]
GHnc (1): CSW73_012500 (YceG) [QBQ26165.1]
GT2 (7): CSW73_018130 (WcaA) [QBQ26956.1]; CSW73_012215 (MdoH) [QBQ26119.1]; CSW73_002600 [QBQ24613.1]; CSW73_019230 [QBQ27125.1]; CSW73_003045 [QBQ24681.1]; CSW73_018110 (WcaE) [QBQ26952.1]; CSW73_002565 [QBQ24606.1]
GT4 (2): CSW73_002535 [QBQ24600.1]; CSW73_018085 (WcaI) [QBQ26947.1]
GT5 (1): CSW73_001905 (GlgA) [QBQ24513.1]
GT8 (3): CSW73_002545 [QBQ24602.1]; CSW73_002560 [QBQ24605.1]; CSW73_002550 [QBQ24603.1]
GT9 (3): CSW73_002575 (RfaC) [QBQ24608.1]; CSW73_002530 (RfaQ) [QBQ24599.1]; CSW73_002580 (RfaF) [QBQ24609.1]
GT19 (1): CSW73_007775 (LpxB) [QBQ25422.1]
GT20 (1): CSW73_013075 [QBQ26256.1]
GT26 (1): CSW73_003665 [QBQ24778.1]
GT28 (1): CSW73_007275 (MurG) [QBQ25338.1]
GT30 (1): CSW73_002525 [QBQ24598.1]
GT35 (2): CSW73_001315 [QBQ24423.1]; CSW73_001910 [QBQ24514.1]
GT51 (4): CSW73_001200 [QBQ24404.1]; CSW73_000315 [QBQ24252.1]; CSW73_020775 [QBQ27385.1]; CSW73_007595 [QBQ25389.1]
GT56 (1): CSW73_003655 (RffT) [QBQ24776.1]
GT83 (1): CSW73_019245 [QBQ27128.1]
GT119 (2): CSW73_009690 (RodA) [QBQ25722.1]; CSW73_007270 (FtsW) [QBQ25337.1]
GT120 (1): CSW73_003660 [QBQ24777.1]
GT121 (1): CSW73_002570 [QBQ24607.1]
GTnc (1): CSW73_018120 (WcaC) [QBQ26954.1]
CE8 (1): CSW73_010565 [QBQ25853.1]
CE9 (1): CSW73_009895 [QBQ25753.1]
CE11 (1): CSW73_007305 [QBQ25344.1]
CEnc (1): CSW73_006370 [QBQ25198.1]
CBM34+GH13 (1): CSW73_008635 (MalZ) [QBQ25548.1]
CBM48+GH13 (2): CSW73_001895 (GlgX) [QBQ24511.1]; CSW73_001890 (GlgB) [QBQ24510.1]
CBM50 (4): CSW73_021895 (KbP) [QBQ27541.1]; CSW73_022980 [QBQ27718.1]; CSW73_013455 (MepM) [QBQ26306.1]; CSW73_022310 (NlpD) [QBQ27612.1]